Serotonin biosynthesis in Quiscalus mexicanus

Class: Aromatic compound metabolism. Proteins placed by automatic annotation (unreviewed entries).

Sub-pathway: serotonin from L-tryptophan
Step 1 of 2: tryptophan 5-monooxygenase (EC 1.14.16.4). Genes: Tph2 (QUIMEX_R07334, A0A7L2FID5), Tph1 (QUIMEX_R11774, A0A7L2FQ14)
  (6R)-L-erythro-5,6,7,8-tetrahydrobiopterin + L-tryptophan + O2 = 5-hydroxy-L-tryptophan + (4aS,6R)-4a-hydroxy-L-erythro-5,6,7,8-tetrahydrobiopterin [RHEA:16709]
